Sphingolipid metabolism - Pichia kudriavzevii
KEGG pathway pkz00600
Organism: Pichia kudriavzevii (Eukaryotes > Fungi > Ascomycetes > Pichiomycetes)
Projected from a reference pathway through KEGG orthologs, so not all of it need apply to this organism.
Class: Metabolism > Lipid metabolism

Ceramide biosynthesis (module M00094, complete in this genome)
Step 1: Palmitoyl-CoA + L-Serine => 3-Dehydrosphinganine. Palmitoyl-CoA + L-Serine <=> 3-Dehydrosphinganine + CoA + CO2 (R01281, EC 2.3.1.50). Catalysed by serine palmitoyltransferase: C5L36_0E02180, C5L36_0A07720.
Step 2: 3-Dehydrosphinganine => Sphinganine. Sphinganine + NADP+ <=> 3-Dehydrosphinganine + NADPH + H+ (R02978, EC 1.1.1.102). Catalysed by 3-dehydrosphinganine reductase: C5L36_0B01930.
Step 3: Sphinganine => Dihydroceramide. Acyl-CoA + Sphinganine <=> CoA + Dihydroceramide (R06517, EC 2.3.1.297). Catalysed by very-long-chain ceramide synthase: C5L36_0C04220, C5L36_0C05500.
Step 4: Dihydroceramide => N-Acylsphingosine. Dihydroceramide + 2 Ferrocytochrome b5 + Oxygen + 2 H+ <=> N-Acylsphingosine + 2 Ferricytochrome b5 + 2 H2O (R06519, EC 1.14.19.17). Catalysed by sphingolipid 4-desaturase/C4-monooxygenase: C5L36_0B01370.

Sphingosine degradation (module M00100, complete in this genome)
Step 1: Sphingosine => Sphingosine 1-phosphate. Sphingosine + ATP <=> Sphingosine 1-phosphate + ADP (R01926, EC 2.7.1.91). Catalysed by sphingosine kinase: C5L36_0A00790.
Step 2: Sphingosine 1-phosphate => Ethanolamine phosphate. Sphingosine 1-phosphate <=> Ethanolamine phosphate + Hexadecenal (R06516, EC 4.1.2.27). Catalysed by sphinganine-1-phosphate aldolase: C5L36_0B11290.

Further reactions
- N-Acylsphingosine => Glucosylceramide. UDP-glucose + N-Acylsphingosine <=> UDP + Glucosylceramide (R01497, EC 2.4.1.80). Catalysed by ceramide glucosyltransferase: C5L36_0A11980.
- Dihydroceramide => Sphinganine. Dihydroceramide + H2O <=> Fatty acid + Sphinganine (R06518, EC 3.5.1.23). Catalysed by dihydroceramidase: C5L36_0C10670.
- Sphinganine => Sphinganine 1-phosphate. ATP + Sphinganine <=> ADP + Sphinganine 1-phosphate (R02976, EC 2.7.1.91). Catalysed by sphingosine kinase: C5L36_0A00790.
- Sphinganine 1-phosphate => Ethanolamine phosphate. Sphinganine 1-phosphate <=> Ethanolamine phosphate + Hexadecanal (R02464, EC 4.1.2.27). Catalysed by sphinganine-1-phosphate aldolase: C5L36_0B11290.
- Sphinganine 1-phosphate => Sphinganine. Sphinganine 1-phosphate + H2O <=> Sphinganine + Orthophosphate (R06520, EC 3.1.3.4, 3.1.3.-). Catalysed by dihydrosphingosine 1-phosphate phosphatase: C5L36_0A07130.
- Sphinganine => Phytosphingosine. Sphinganine + 2 Ferrocytochrome b5 + Oxygen + 2 H+ <=> Phytosphingosine + 2 Ferricytochrome b5 + H2O (R06525, EC 1.14.18.5). Catalysed by sphinganine C4-monooxygenase: C5L36_0B07030.
- Phytosphingosine => Phytoceramide. C26-CoA + Phytosphingosine <=> CoA + Phytoceramide (R06527, EC 2.3.1.297). Catalysed by very-long-chain ceramide synthase: C5L36_0C04220, C5L36_0C05500.
- Dihydroceramide => Phytoceramide. Dihydroceramide + 2 Ferrocytochrome b5 + Oxygen + 2 H+ <=> Phytoceramide + 2 Ferricytochrome b5 + H2O (R06526, EC 1.14.18.5). Catalysed by sphinganine C4-monooxygenase: C5L36_0B07030.
- Sphingomyelin => N-Acylsphingosine. Sphingomyelin + H2O <=> N-Acylsphingosine + Choline phosphate (R02541, EC 3.1.4.12). Catalysed by sphingomyelin phosphodiesterase 2: C5L36_0A01270.

Modules complete in this genome
- Sphingosine degradation (M00100)
- Ceramide biosynthesis (M00094)
